Organism: Aphidius gifuensis. Proteins placed by automatic annotation (unreviewed entries).

Member: protein xylosyltransferase (EC 2.4.2.26). Genes: HCN44_011321 (A0A835CS79)
  L-seryl-[protein] + UDP-alpha-D-xylose = 3-O-(beta-D-xylosyl)-L-seryl-[protein] + UDP + H(+) [RHEA:50192]
Other members. Genes: HCN44_002793 (A0A834XUW9)

Pathway: heparan sulfate biosynthesis (glycan metabolism) in Aphidius gifuensis.
